Vesicle trafficking > Golgi-ER retrograde trafficking > vesicle tethering > DSL1 tethering complex > component MAG2
Digitaria exilis, MapMan bin assignment (PLAZA 5.0)

Identifier: 22.2.3.2.1
Parent bin: Vesicle trafficking > Golgi-ER retrograde trafficking > vesicle tethering > DSL1 tethering complex

Genes assigned to this bin (4):
- DexiUA01G0022280
- DexiUA01G0007730
- Dexi1A01G0029180
- Dexi1B01G0026300
